A KEGG organism pathway
Organism: Staphylococcus halotolerans (Prokaryotes > Bacteria > Bacilli > Staphylococcus)
Derived from the reference map by orthology, which does not show that the pathway is active here.
Only part of this genome's gene assignments is listed here.

[Reactions]
- Glycerol => sn-Glycerol 3-phosphate. ATP + Glycerol <=> ADP + sn-Glycerol 3-phosphate (R00847, EC 2.7.1.30). Catalysed by glycerol kinase: glpK (AAB980_003235).
- Diglucosyldiacylglycerol => Glycerophosphoglycoglycerolipid. Phosphatidylglycerol + Diglucosyldiacylglycerol <=> 1,2-Diacyl-sn-glycerol + Glycerophosphoglycoglycerolipid (R05081, EC 2.7.8.20). Catalysed by lipoteichoic acid synthase: ltaS (AAB980_006210).
- alpha-Kojibiosyldiacylglycerol => Glycerophosphoglycoglycerolipid. Phosphatidylglycerol + alpha-Kojibiosyldiacylglycerol <=> 1,2-Diacyl-sn-glycerol + Glycerophosphoglycoglycerolipid (R10849, EC 2.7.8.20). Catalysed by lipoteichoic acid synthase: ltaS.

The pathway described above: Glycerolipid metabolism - Staphylococcus halotolerans
KEGG pathway stam00561
Class: Metabolism > Lipid metabolism
